A KEGG organism pathway
Organism: Stakelama saccharophila (Prokaryotes > Bacteria > Alphaproteobacteria > Stakelama)
Derived from the reference map by orthology, which does not show that the pathway is active here.
Only part of this genome's gene assignments is listed here.

## Reaction sequence 1
1. Acetyl-CoA + Oxaloacetate <=> Citrate. Citrate + CoA <=> Acetyl-CoA + H2O + Oxaloacetate (R00351, EC 2.3.3.1). Catalysed by citrate synthase: RPR59_08915.
2. Citrate <=> cis-Aconitate. Citrate <=> cis-Aconitate + H2O (R01325, EC 4.2.1.3). Catalysed by aconitate hydratase A / 2-methylisocitrate dehydratase: acnA (RPR59_03365).
3. cis-Aconitate <=> Isocitrate. Isocitrate <=> cis-Aconitate + H2O (R01900, EC 4.2.1.3). Catalysed by aconitate hydratase A / 2-methylisocitrate dehydratase: acnA.
4. Isocitrate => Glyoxylate. Isocitrate <=> Succinate + Glyoxylate (R00479, EC 4.1.3.1). Catalysed by isocitrate/methylisocitrate lyase: aceA (RPR59_13090).
5. Acetyl-CoA + Glyoxylate <=> (S)-Malate. (S)-Malate + CoA <=> Acetyl-CoA + H2O + Glyoxylate (R00472, EC 2.3.3.9). Catalysed by malate synthase: RPR59_10715.
6. (S)-Malate <=> Oxaloacetate. (S)-Malate + NAD+ <=> Oxaloacetate + NADH + H+ (R00342, EC 1.1.1.37). Catalysed by malate dehydrogenase: mdh (RPR59_04010).

## Reaction sequence 2
1. Propanoyl-CoA => (S)-Methylmalonyl-CoA. ATP + Propanoyl-CoA + HCO3- <=> ADP + Orthophosphate + (S)-Methylmalonyl-CoA (R01859, EC 6.4.1.3). Catalysed by propionyl-CoA carboxylase beta subunit: RPR59_11440.
2. (S)-Methylmalonyl-CoA => (R)-Methylmalonyl-CoA. (R)-Methylmalonyl-CoA <=> (S)-Methylmalonyl-CoA (R02765, EC 5.1.99.1). Catalysed by methylmalonyl-CoA/ethylmalonyl-CoA epimerase: mce (RPR59_11430).
3. (R)-Methylmalonyl-CoA <=> Succinyl-CoA (R00833, EC 5.4.99.2). Catalysed by methylmalonyl-CoA mutase: scpA (RPR59_11425).

## Further reactions
Acetoacetyl-CoA => (R)-3-Hydroxybutanoyl-CoA. (R)-3-Hydroxybutanoyl-CoA + NADP+ <=> Acetoacetyl-CoA + NADPH + H+ (R01977, EC 1.1.1.36). Catalysed by acetoacetyl-CoA reductase: phbB (RPR59_05710).
(2S)-Ethylmalonyl-CoA <=> (2R)-Ethylmalonyl-CoA (R09979, EC 5.1.99.1). Catalysed by methylmalonyl-CoA/ethylmalonyl-CoA epimerase: mce.
Glycolate + Oxygen <=> Glyoxylate + Hydrogen peroxide (R00475, EC 1.1.3.15). Catalysed by glycolate dehydrogenase FAD-binding subunit: glcE (RPR59_02140); glycolate dehydrogenase iron-sulfur subunit: glcF (RPR59_02145).
Glycine => L-Serine. 5,10-Methylenetetrahydrofolate + Glycine + H2O <=> Tetrahydrofolate + L-Serine (R00945, EC 2.1.2.1). Catalysed by glycine hydroxymethyltransferase: glyA (RPR59_05575).
Glycine => Ammonia. Glycine + Tetrahydrofolate + NAD+ <=> 5,10-Methylenetetrahydrofolate + Ammonia + CO2 + NADH + H+ (R01221, EC 1.4.1.27). Catalysed by glycine cleavage system P protein (glycine dehydrogenase) subunit 1: gcvPA (RPR59_12830); dihydrolipoyl dehydrogenase: lpdA (RPR59_03990), lpdA (RPR59_06280); glycine cleavage system T protein (aminomethyltransferase): gcvT (RPR59_12840); glycine cleavage system H protein: gcvH (RPR59_12835).
Glycolate => Glyoxylate. Glycolate + Acceptor <=> Glyoxylate + Reduced acceptor (R00476, EC 1.1.99.14). Catalysed by glycolate dehydrogenase FAD-binding subunit: glcE; glycolate dehydrogenase iron-sulfur subunit: glcF.
L-Glutamate => L-Glutamine. ATP + L-Glutamate + Ammonia <=> ADP + Orthophosphate + L-Glutamine (R00253, EC 6.3.1.2). Catalysed by glutamine synthetase: glnA (RPR59_04720).
Acetate => Acetyl-CoA. ATP + Acetate + CoA <=> AMP + Diphosphate + Acetyl-CoA (R00235, EC 6.2.1.1). Catalysed by acetyl-CoA synthetase: acs (RPR59_04135).
4-Hydroxy-2-oxoglutarate <=> Pyruvate + Glyoxylate (R00470, EC 4.1.3.42). Catalysed by 2-dehydro-3-deoxyphosphogluconate aldolase / (4S)-4-hydroxy-2-oxoglutarate aldolase: eda (RPR59_08140).
N-Formylderivatives => Formate. N-Formyl-L-glutamate + H2O <=> Formate + L-Glutamate (R00525, EC 3.5.1.68). Catalysed by N-formylglutamate deformylase: hutG (RPR59_02785).

This pathway is Glyoxylate and dicarboxylate metabolism - Stakelama saccharophila.
KEGG pathway ssaa00630
Class: Metabolism > Carbohydrate metabolism

## Modules complete in this genome
Glyoxylate cycle (M00012)
